Purine metabolism in Glutamicibacter mysorens NBRC 103060
Subsystem of EMBL GEMs Glutamicibacter mysorens NBRC 103060, a genome-scale metabolic model of Glutamicibacter mysorens NBRC 103060. It holds 3 reactions and 2 genes.
The model file names no subsystems; reactions are grouped by the subsystem or pathway that their identifiers have in BiGG, VMH, KEGG or MetaCyc, so a group may be only a fragment of its pathway.

1. Allantoin transport in via proton symport
   Allantoin [extracellular space] + H+ [extracellular space] <-> Allantoin [cytosol] + H+ [cytosol]
   Genes: WP_083515659.1

2. Deoxyguanosine kinase, EC 2.7.1.113, 2.7.1.145, 2.7.1.74
   ATP + Deoxyguanosine -> ADP + DGMP + H+  (cytosol)

3. Nucleoside diphosphate kinase  ATPIDP, EC 2.7.4.6
   ATP + IDP -> ADP + ITP  (cytosol)
   Genes: ndk [WP_038990838_1]

Genes: WP_083515659.1, ndk